Organism: Pisum sativum
Source: MapMan bin assignment (PLAZA 5.0)

Genes assigned to this bin (1):
- Psat5g062600

MapMan bin: RNA processing > organelle machinery > ribonuclease activities > endoribonuclease (MNU)
Identifier: 16.11.1.7
Parent bin: RNA processing > organelle machinery > ribonuclease activities
